Succinyl-CoA degradation in Spathaspora passalidarum NRRL Y-27907

Class: Ketone metabolism. Proteins placed by automatic annotation (unreviewed entries).

Sub-pathway: acetoacetyl-CoA from succinyl-CoA
Step 1 of 1: 3-oxoacid CoA-transferase (EC 2.8.3.5). Genes: SPAPADRAFT_135604 (G3AKR4)
  a 3-oxo acid + succinyl-CoA = a 3-oxoacyl-CoA + succinate [RHEA:24564]
